A KEGG organism pathway
Organism: Demequina sediminis (Prokaryotes > Bacteria > Actinomycetota > Demequina)
Genes are placed on KEGG's reference pathway by orthology. The organism may not use every step.
Only part of this genome's gene assignments is listed here.

[Reactions]
* trans-3-Chloro-2-propene-1-ol => trans-3-Chloroallyl aldehyde. trans-3-Chloro-2-propene-1-ol + NAD+ <=> trans-3-Chloroallyl aldehyde + NADH + H+ (R05233, EC 1.1.1.1). Catalysed by alcohol dehydrogenase, propanol-preferring: adh (GCM25873_03570).
* cis-3-Chloro-2-propene-1-ol => cis-3-Chloroallyl aldehyde. cis-3-Chloro-2-propene-1-ol + NAD+ <=> cis-3-Chloroallyl aldehyde + NADH + H+ (R05234, EC 1.1.1.1). Catalysed by alcohol dehydrogenase, propanol-preferring: adh.

The pathway described above: Chloroalkane and chloroalkene degradation - Demequina sediminis
KEGG pathway dss00625
Class: Metabolism > Xenobiotics biodegradation and metabolism
